Acetyl-CoA biosynthesis in Caloramator quimbayensis

Class: Metabolic intermediate biosynthesis. Proteins placed by automatic annotation (unreviewed entries).

Sub-pathway: acetyl-CoA from acetate
Step 1 of 2: acetate kinase (EC 2.7.2.1). Genes: ackA (SAMN05443428_11234, A0A1T4XRV1)
  acetate + ATP = acetyl phosphate + ADP [RHEA:11352]
